Prephenate biosynthesis in Mycobacterium syngnathidarum

Class: Metabolic intermediate biosynthesis. Proteins placed by automatic annotation (unreviewed entries).

Sub-pathway: prephenate from chorismate
Step 1 of 1: chorismate mutase (EC 5.4.99.5). Genes: BKG61_08585 (A0A1Q9WFT6)
  chorismate = prephenate [RHEA:13897]
